One subsystem of EMBL GEMs Salinibacillus kushneri CGMCC 1 3566, a genome-scale metabolic model of Salinibacillus kushneri CGMCC 1 3566: 93 reactions and 42 genes.
The model file names no subsystems; reactions are grouped by the subsystem or pathway that their identifiers have in BiGG, VMH, KEGG or MetaCyc, so a group may be only a fragment of its pathway.

- Acetoacetyl-ACP + H+ + Nicotinamide adenine dinucleotide phosphate - reduced ⇌ (3R)-3-Hydroxyacyl-[acyl-carrier protein] + Nicotinamide adenine dinucleotide phosphate in the cytosol. 3-oxoacyl-[acyl-carrier-protein] reductase (n-C4:0) (EC 1.1.1.100), encoded by WP_093131648.1 or WP_093133421.1 or WP_093133431.1 or WP_093133441.1 or WP_093135699.1.
- (3R)-3-Hydroxyacyl-[acyl-carrier protein] → But-2-enoyl-[acyl-carrier protein] + H2O in the cytosol. 3-hydroxyacyl-[acyl-carrier-protein] dehydratase (n-C4:0) (EC 4.2.1.58), no gene assigned.
- But-2-enoyl-[acyl-carrier protein] + H+ + Nicotinamide adenine dinucleotide - reduced → Butyryl-ACP (n-C4:0ACP) + Nicotinamide adenine dinucleotide in the cytosol. Enoyl-[acyl-carrier-protein] reductase (NADH) (n-C4:0) (EC 2.3.1.-), encoded by WP_093136554.1.
- Butyryl-ACP (n-C4:0ACP) + H+ + Malonyl-[acyl-carrier protein] → 3-Oxohexanoyl-[acyl-carrier protein] + Acyl carrier protein + CO2 in the cytosol. 3-oxoacyl-[acyl-carrier-protein] synthase (n-C6:0) (EC 2.3.1.86), encoded by WP_093131402.1 or WP_093131410.1.
- 3-Oxohexanoyl-[acyl-carrier protein] + H+ + Nicotinamide adenine dinucleotide phosphate - reduced ⇌ (R)-3-Hydroxyhexanoyl-[acyl-carrier protein] + Nicotinamide adenine dinucleotide phosphate in the cytosol. 3-oxoacyl-[acyl-carrier-protein] reductase (n-C6:0) (EC 2.3.1.86), encoded by WP_093131648.1 or WP_093133421.1 or WP_093133431.1 or WP_093133441.1 or WP_093135699.1.
- (R)-3-Hydroxyhexanoyl-[acyl-carrier protein] → H2O + Trans-Hex-2-enoyl-[acyl-carrier protein] in the cytosol. 3-hydroxyacyl-[acyl-carrier-protein] dehydratase (n-C6:0) (EC 4.2.1.59), no gene assigned.
- H+ + Nicotinamide adenine dinucleotide - reduced + Trans-Hex-2-enoyl-[acyl-carrier protein] → Hexanoyl-ACP (n-C6:0ACP) + Nicotinamide adenine dinucleotide in the cytosol. Enoyl-[acyl-carrier-protein] reductase (NADH) (n-C6:0) (EC 2.3.1.-), encoded by WP_093136554.1.
- H+ + Hexanoyl-ACP (n-C6:0ACP) + Malonyl-[acyl-carrier protein] → 3-Oxooctanoyl-[acyl-carrier protein] + Acyl carrier protein + CO2 in the cytosol. 3-oxoacyl-[acyl-carrier-protein] synthase (n-C8:0) (EC 2.3.1.86), encoded by WP_093131402.1 or WP_093131410.1.
- 3-Oxooctanoyl-[acyl-carrier protein] + H+ + Nicotinamide adenine dinucleotide phosphate - reduced ⇌ (R)-3-Hydroxyoctanoyl-[acyl-carrier protein] + Nicotinamide adenine dinucleotide phosphate in the cytosol. 3-oxoacyl-[acyl-carrier-protein] reductase (n-C8:0) (EC 2.3.1.86), encoded by WP_093131648.1 or WP_093133421.1 or WP_093133431.1 or WP_093133441.1 or WP_093135699.1.
- (R)-3-Hydroxyoctanoyl-[acyl-carrier protein] → H2O + Trans-Oct-2-enoyl-[acyl-carrier protein] in the cytosol. 3-hydroxyacyl-[acyl-carrier-protein] dehydratase (n-C8:0) (EC 4.2.1.59), no gene assigned.
- H+ + Nicotinamide adenine dinucleotide - reduced + Trans-Oct-2-enoyl-[acyl-carrier protein] → Nicotinamide adenine dinucleotide + Octanoyl-ACP (n-C8:0ACP) in the cytosol. Enoyl-[acyl-carrier-protein] reductase (NADH) (n-C8:0) (EC 2.3.1.-), encoded by WP_093136554.1.
- H+ + Malonyl-[acyl-carrier protein] + Octanoyl-ACP (n-C8:0ACP) → 3-Oxodecanoyl-[acyl-carrier protein] + Acyl carrier protein + CO2 in the cytosol. 3-oxoacyl-[acyl-carrier-protein] synthase (n-C10:0) (EC 2.3.1.86), encoded by WP_093131402.1 or WP_093131410.1.
- 3-Oxodecanoyl-[acyl-carrier protein] + H+ + Nicotinamide adenine dinucleotide phosphate - reduced ⇌ (R)-3-Hydroxydecanoyl-[acyl-carrier protein] + Nicotinamide adenine dinucleotide phosphate in the cytosol. 3-oxoacyl-[acyl-carrier-protein] reductase (n-C10:0) (EC 2.3.1.86), encoded by WP_093131648.1 or WP_093133421.1 or WP_093133431.1 or WP_093133441.1 or WP_093135699.1.
- (R)-3-Hydroxydecanoyl-[acyl-carrier protein] → H2O + Trans-Dec-2-enoyl-[acyl-carrier protein] in the cytosol. 3-hydroxyacyl-[acyl-carrier-protein] dehydratase (n-C10:0) (EC 4.2.1.59), no gene assigned.
- H+ + Nicotinamide adenine dinucleotide - reduced + Trans-Dec-2-enoyl-[acyl-carrier protein] → Decanoyl-ACP (n-C10:0ACP) + Nicotinamide adenine dinucleotide in the cytosol. Enoyl-[acyl-carrier-protein] reductase (NADH) (n-C10:0) (EC 2.3.1.-), encoded by WP_093136554.1.
- Decanoyl-ACP (n-C10:0ACP) + H+ + Malonyl-[acyl-carrier protein] → 3-Oxododecanoyl-[acyl-carrier protein] + Acyl carrier protein + CO2 in the cytosol. 3-oxoacyl-[acyl-carrier-protein] synthase (n-C12:0) (EC 2.3.1.86), encoded by WP_093131402.1 or WP_093131410.1.
- 3-Oxododecanoyl-[acyl-carrier protein] + H+ + Nicotinamide adenine dinucleotide phosphate - reduced ⇌ (R)-3-Hydroxydodecanoyl-[acyl-carrier protein] + Nicotinamide adenine dinucleotide phosphate in the cytosol. 3-oxoacyl-[acyl-carrier-protein] reductase (n-C12:0) (EC 2.3.1.86), encoded by WP_093131648.1 or WP_093133421.1 or WP_093133431.1 or WP_093133441.1 or WP_093135699.1.
- (R)-3-Hydroxydodecanoyl-[acyl-carrier protein] → H2O + Trans-Dodec-2-enoyl-[acyl-carrier protein] in the cytosol. 3-hydroxyacyl-[acyl-carrier-protein] dehydratase (n-C12:0) (EC 4.2.1.59), no gene assigned.
- H+ + Nicotinamide adenine dinucleotide - reduced + Trans-Dodec-2-enoyl-[acyl-carrier protein] → Dodecanoyl-ACP (n-C12:0ACP) + Nicotinamide adenine dinucleotide in the cytosol. Enoyl-[acyl-carrier-protein] reductase (NADH) (n-C12:0) (EC 2.3.1.-), encoded by WP_093136554.1.
- Dodecanoyl-ACP (n-C12:0ACP) + H+ + Malonyl-[acyl-carrier protein] → 3-Oxotetradecanoyl-[acyl-carrier protein] + Acyl carrier protein + CO2 in the cytosol. 3-oxoacyl-[acyl-carrier-protein] synthase (n-C14:0) (EC 2.3.1.86), encoded by WP_093131402.1 or WP_093131410.1.
- 3-Oxotetradecanoyl-[acyl-carrier protein] + H+ + Nicotinamide adenine dinucleotide phosphate - reduced ⇌ (R)-3-Hydroxytetradecanoyl-[acyl-carrier protein] + Nicotinamide adenine dinucleotide phosphate in the cytosol. 3-oxoacyl-[acyl-carrier-protein] reductase (n-C14:0) (EC 2.3.1.86), encoded by WP_093131648.1 or WP_093133421.1 or WP_093133431.1 or WP_093133441.1 or WP_093135699.1.
- (R)-3-Hydroxytetradecanoyl-[acyl-carrier protein] → H2O + Trans-Tetradec-2-enoyl-[acyl-carrier protein] in the cytosol. 3-hydroxyacyl-[acyl-carrier-protein] dehydratase (n-C14:0) (EC 4.2.1.59), no gene assigned.
- H+ + Nicotinamide adenine dinucleotide - reduced + Trans-Tetradec-2-enoyl-[acyl-carrier protein] → Myristoyl-ACP (n-C14:0ACP) + Nicotinamide adenine dinucleotide in the cytosol. Enoyl-[acyl-carrier-protein] reductase (NADH) (n-C14:0) (EC 2.3.1.-), encoded by WP_093136554.1.
- H+ + Malonyl-[acyl-carrier protein] + Myristoyl-ACP (n-C14:0ACP) → 3-Oxohexadecanoyl-[acyl-carrier protein] + Acyl carrier protein + CO2 in the cytosol. 3-oxoacyl-[acyl-carrier-protein] synthase (n-C16:0) (EC 2.3.1.86), encoded by WP_093131402.1 or WP_093131410.1.
- 3-Oxohexadecanoyl-[acyl-carrier protein] + H+ + Nicotinamide adenine dinucleotide phosphate - reduced ⇌ R-3-hydroxypalmitoyl-[acyl-carrier protein] + Nicotinamide adenine dinucleotide phosphate in the cytosol. 3-oxoacyl-[acyl-carrier-protein] reductase (n-C16:0) (EC 2.3.1.86), encoded by WP_093131648.1 or WP_093133421.1 or WP_093133431.1 or WP_093133441.1 or WP_093135699.1.
- R-3-hydroxypalmitoyl-[acyl-carrier protein] → H2O + Trans-Hexadec-2-enoyl-[acyl-carrier protein] in the cytosol. 3-hydroxyacyl-[acyl-carrier-protein] dehydratase (n-C16:0) (EC 4.2.1.59), no gene assigned.
- H+ + Nicotinamide adenine dinucleotide - reduced + Trans-Hexadec-2-enoyl-[acyl-carrier protein] → Nicotinamide adenine dinucleotide + Palmitoyl-ACP (n-C16:0ACP) in the cytosol. Enoyl-[acyl-carrier-protein] reductase (NADH) (n-C16:0) (EC 1.3.1.9), encoded by WP_093136554.1.
- H+ + Malonyl-[acyl-carrier protein] + Palmitoyl-ACP (n-C16:0ACP) → 3-Oxooctadecanoyl-[acyl-carrier protein] + Acyl carrier protein + CO2 in the cytosol. 3-oxoacyl-[acyl-carrier-protein] synthase (n-C18:0) (EC 2.3.1.41), encoded by WP_093131402.1 or WP_093131410.1.
- 3-Oxooctadecanoyl-[acyl-carrier protein] + H+ + Nicotinamide adenine dinucleotide phosphate - reduced ⇌ (R)-3-Hydroxyoctadecanoyl-[acyl-carrier protein] + Nicotinamide adenine dinucleotide phosphate in the cytosol. 3-oxoacyl-[acyl-carrier-protein] reductase (n-C18:0) (EC 1.1.1.100), encoded by WP_093131648.1 or WP_093133421.1 or WP_093133431.1 or WP_093133441.1 or WP_093135699.1.
- (R)-3-Hydroxyoctadecanoyl-[acyl-carrier protein] → H2O + Trans-octadec-2-enoyl-[acyl-carrier protein] in the cytosol. 3-hydroxyacyl-[acyl-carrier-protein] dehydratase (n-C18:0) (EC 4.2.1.61), no gene assigned.
- H+ + Nicotinamide adenine dinucleotide - reduced + Trans-octadec-2-enoyl-[acyl-carrier protein] → Nicotinamide adenine dinucleotide + Octadecanoyl-ACP (n-C18:0ACP) in the cytosol. Enoyl-[acyl-carrier-protein] reductase (NADH) (n-C18:0) (EC 1.3.1.9), encoded by WP_093136554.1.
- Trans-Dec-2-enoyl-[acyl-carrier protein] ⇌ Cis-dec-3-enoyl-[acyl-carrier protein] (n-C10:1) in the cytosol. Trans-2-decenoyl-ACP isomerase, no gene assigned.
- Cis-dec-3-enoyl-[acyl-carrier protein] (n-C10:1) + H+ + Malonyl-[acyl-carrier protein] → 3-oxo-cis-dodec-5-enoyl-[acyl-carrier protein] + Acyl carrier protein + CO2 in the cytosol. 3-oxoacyl-[acyl-carrier-protein] synthase (n-C12:1) (EC 2.3.1.41), encoded by WP_093131402.1 or WP_093131410.1.
- 3-oxo-cis-dodec-5-enoyl-[acyl-carrier protein] + H+ + Nicotinamide adenine dinucleotide phosphate - reduced → (R)-3-hydroxy-cis-dodec-5-enoyl-[acyl-carrier protein] + Nicotinamide adenine dinucleotide phosphate in the cytosol. 3-oxoacyl-[acyl-carrier-protein] reductase (n-C12:1) (EC 1.1.1.100), encoded by WP_093131648.1 or WP_093133421.1 or WP_093133431.1 or WP_093133441.1 or WP_093135699.1.
- (R)-3-hydroxy-cis-dodec-5-enoyl-[acyl-carrier protein] → H2O + Trans-3-cis-5-dodecenoyl-[acyl-carrier protein] in the cytosol. 3-hydroxyacyl-[acyl-carrier-protein] dehydratase (n-C12:1) (EC 4.2.1.61), no gene assigned.
- H+ + Nicotinamide adenine dinucleotide - reduced + Trans-3-cis-5-dodecenoyl-[acyl-carrier protein] → Cis-dodec-5-enoyl-[acyl-carrier protein] (n-C12:1) + Nicotinamide adenine dinucleotide in the cytosol. Enoyl-[acyl-carrier-protein] reductase (NADH) (n-C12:1) (EC 1.3.1.9), encoded by WP_093136554.1.
- Cis-dodec-5-enoyl-[acyl-carrier protein] (n-C12:1) + H+ + Malonyl-[acyl-carrier protein] → 3-oxo-cis-myristol-7-eoyl-[acyl-carrier protein] + Acyl carrier protein + CO2 in the cytosol. 3-oxoacyl-[acyl-carrier-protein] synthase (n-C14:1) (EC 2.3.1.41), encoded by WP_093131402.1 or WP_093131410.1.
- 3-oxo-cis-myristol-7-eoyl-[acyl-carrier protein] + H+ + Nicotinamide adenine dinucleotide phosphate - reduced → (R)-3-hydroxy-cis-myristol-7-eoyl-[acyl-carrier protein] + Nicotinamide adenine dinucleotide phosphate in the cytosol. 3-oxoacyl-[acyl-carrier-protein] reductase (n-C14:1) (EC 1.1.1.100), encoded by WP_093131648.1 or WP_093133421.1 or WP_093133431.1 or WP_093133441.1 or WP_093135699.1.
- (R)-3-hydroxy-cis-myristol-7-eoyl-[acyl-carrier protein] → H2O + Trans-3-cis-7-myristoleoyl-[acyl-carrier protein] in the cytosol. 3-hydroxyacyl-[acyl-carrier-protein] dehydratase (n-C14:1) (EC 4.2.1.61), no gene assigned.
- H+ + Nicotinamide adenine dinucleotide - reduced + Trans-3-cis-7-myristoleoyl-[acyl-carrier protein] → Nicotinamide adenine dinucleotide + Cis-tetradec-7-enoyl-[acyl-carrier protein] (n-C14:1) in the cytosol. Enoyl-[acyl-carrier-protein] reductase (NADH) (n-C14:1) (EC 1.3.1.9), encoded by WP_093136554.1.
- H+ + Malonyl-[acyl-carrier protein] + Cis-tetradec-7-enoyl-[acyl-carrier protein] (n-C14:1) → 3-oxo-cis-palm-9-eoyl-[acyl-carrier protein] + Acyl carrier protein + CO2 in the cytosol. 3-oxoacyl-[acyl-carrier-protein] synthase (n-C16:1) (EC 2.3.1.41), encoded by WP_093131402.1 or WP_093131410.1.
- 3-oxo-cis-palm-9-eoyl-[acyl-carrier protein] + H+ + Nicotinamide adenine dinucleotide phosphate - reduced → (R)-3-hydroxy-cis-palm-9-eoyl-[acyl-carrier protein] + Nicotinamide adenine dinucleotide phosphate in the cytosol. 3-oxoacyl-[acyl-carrier-protein] reductase (n-C16:1) (EC 1.1.1.100), encoded by WP_093131648.1 or WP_093133421.1 or WP_093133431.1 or WP_093133441.1 or WP_093135699.1.
- (R)-3-hydroxy-cis-palm-9-eoyl-[acyl-carrier protein] → H2O + Trans-3-cis-9-palmitoleoyl-[acyl-carrier protein] in the cytosol. 3-hydroxyacyl-[acyl-carrier-protein] dehydratase (n-C16:1) (EC 4.2.1.61), no gene assigned.
- H+ + Nicotinamide adenine dinucleotide - reduced + Trans-3-cis-9-palmitoleoyl-[acyl-carrier protein] → Cis-hexadec-9-enoyl-[acyl-carrier protein] (n-C16:1) + Nicotinamide adenine dinucleotide in the cytosol. Enoyl-[acyl-carrier-protein] reductase (NADH) (n-C16:1) (EC 1.3.1.9), encoded by WP_093136554.1.
- H+ + Cis-hexadec-9-enoyl-[acyl-carrier protein] (n-C16:1) + Malonyl-[acyl-carrier protein] → 3-oxo-cis-vacc-11-enoyl-[acyl-carrier protein] + Acyl carrier protein + CO2 in the cytosol. 3-oxoacyl-[acyl-carrier-protein] synthase (n-C18:1) (EC 2.3.1.179), encoded by WP_093131402.1 or WP_093131410.1.
- 3-oxo-cis-vacc-11-enoyl-[acyl-carrier protein] + H+ + Nicotinamide adenine dinucleotide phosphate - reduced → (R)-3-hydroxy-cis-vacc-11-enoyl-[acyl-carrier protein] + Nicotinamide adenine dinucleotide phosphate in the cytosol. 3-oxoacyl-[acyl-carrier-protein] reductase (n-C18:1) (EC 1.1.1.100), encoded by WP_093131648.1 or WP_093133421.1 or WP_093133431.1 or WP_093133441.1 or WP_093135699.1.
- (R)-3-hydroxy-cis-vacc-11-enoyl-[acyl-carrier protein] → H2O + Trans-3-cis-11-vacceoyl-[acyl-carrier protein] in the cytosol. 3-hydroxyacyl-[acyl-carrier-protein] dehydratase (n-C18:1) (EC 4.2.1.61), no gene assigned.
- H+ + Nicotinamide adenine dinucleotide - reduced + Trans-3-cis-11-vacceoyl-[acyl-carrier protein] → Nicotinamide adenine dinucleotide + Cis-octadec-11-enoyl-[acyl-carrier protein] (n-C18:1) in the cytosol. Enoyl-[acyl-carrier-protein] reductase (NADH) (n-C18:1) (EC 1.3.1.9), encoded by WP_093136554.1.
- 2 D-Alanine + ATP ⇌ ADP + D-Alanyl-D-alanine + H+ + Phosphate in the cytosol. D-alanine-D-alanine ligase (reversible) (EC 6.3.2.4), encoded by WP_093133534.1.
- D-Alanyl-D-alanine + ATP + UDP-N-acetylmuramoyl-L-alanyl-D-gamma-glutamyl-meso-2,6-diaminopimelate → ADP + H+ + Phosphate + UDP-N-acetylmuramoyl-L-alanyl-D-glutamyl-meso-2,6-diaminopimeloyl-D-alanyl-D-alanine in the cytosol. UDP-N-acetylmuramoyl-L-alanyl-D-glutamyl-meso-2,6-diaminopimeloyl-D-alanyl-D-alanine synthetase (EC 6.3.2.10), encoded by WP_093136467.1.
- Undecaprenyl phosphate + UDP-N-acetylmuramoyl-L-alanyl-D-glutamyl-meso-2,6-diaminopimeloyl-D-alanyl-D-alanine → Undecaprenyl-diphospho-N-acetylmuramoyl-L-alanyl-D-glutamyl-meso-2,6-diaminopimeloyl-D-alanyl-D-alanine + UMP in the cytosol. Phospho-N-acetylmuramoyl-pentapeptide-transferase (meso-2,6-diaminopimelate) (EC 2.7.8.13), encoded by WP_093136465.1.
- UDP-N-acetyl-D-glucosamine + Undecaprenyl-diphospho-N-acetylmuramoyl-L-alanyl-D-glutamyl-meso-2,6-diaminopimeloyl-D-alanyl-D-alanine → H+ + Undecaprenyl-diphospho-N-acetylmuramoyl-(N-acetylglucosamine)-L-ala-D-glu-meso-2,6-diaminopimeloyl-D-ala-D-ala + UDP in the cytosol. UDP-N-acetylglucosamine-N-acetylmuramyl-(pentapeptide)pyrophosphoryl-undecaprenol N-acetylglucosamine transferase (EC 2.4.1.227), encoded by WP_093132001.1 or WP_093134777.1.
- Undecaprenyl-diphospho-N-acetylmuramoyl-(N-acetylglucosamine)-L-ala-D-glu-meso-2,6-diaminopimeloyl-D-ala-D-ala [cytosol] ⇌ Undecaprenyl-diphospho-N-acetylmuramoyl-(N-acetylglucosamine)-L-ala-D-glu-meso-2,6-diaminopimeloyl-D-ala-D-ala [extracellular space]. PBP substrate translocator, encoded by WP_093136459.1.
- Two linked disacharide pentapeptide murein units (uncrosslinked, middle of chain) + Undecaprenyl-diphospho-N-acetylmuramoyl-(N-acetylglucosamine)-L-ala-D-glu-meso-2,6-diaminopimeloyl-D-ala-D-ala → H+ + Three linked disacharide pentapeptide murein units (uncrosslinked, middle of chain) + Undecaprenyl diphosphate in the extracellular space. Murein polymerizing transglycosylase 2 (three linked units), encoded by WP_093136269.1.
- Three linked disacharide pentapeptide murein units (uncrosslinked, middle of chain) → 2 D-Alanine + Three disacharide linked murein units (pentapeptide crosslinked tetrapeptide (A2pm->D-ala) tetrapeptide corsslinked tetrapeptide (A2pm->D-ala)) (middle of chain) in the extracellular space. Murein crosslinking transpeptidase 1A:(A2pm->D-ala) (periplasm), encoded by WP_093136269.1.
- H2O + Three disacharide linked murein units (pentapeptide crosslinked tetrapeptide (A2pm->D-ala) tetrapeptide corsslinked tetrapeptide (A2pm->D-ala)) (middle of chain) → D-Alanine + Three disacharide linked murein units (tetrapeptide crosslinked tetrapeptide (A2pm->D-ala) & tetrapeptide corsslinked tetrapeptide (A2pm->D-ala)) (middle of chain) in the extracellular space. Murein D,D-carboxypeptidase (murein5px4px4p) (periplasm) (EC 3.4.16.4), encoded by WP_093132490.1 or WP_093136613.1.
- 2 Undecaprenyl-diphospho-N-acetylmuramoyl-(N-acetylglucosamine)-L-ala-D-glu-meso-2,6-diaminopimeloyl-D-ala-D-ala → 2 H+ + Two linked disacharide pentapeptide murein units (uncrosslinked, middle of chain) + 2 Undecaprenyl diphosphate in the extracellular space. Murein polymerizing transglycosylase, encoded by WP_093136269.1.
- Two linked disacharide pentapeptide murein units (uncrosslinked, middle of chain) → D-Alanine + Two disacharide linked murein units, pentapeptide crosslinked tetrapeptide (A2pm->D-ala) (middle of chain) in the extracellular space. Murein crosslinking transpeptidase 1A:(A2pm->D-ala) (periplasm), encoded by WP_093136269.1.
- H2O + Two disacharide linked murein units, pentapeptide crosslinked tetrapeptide (A2pm->D-ala) (middle of chain) → D-Alanine + Two disacharide linked murein units, tetrapeptide corsslinked tetrapeptide (A2pm->D-ala) (middle of chain) in the extracellular space. Murein D,D-carboxypeptidase (murein5px4p) (periplasm) (EC 3.4.16.4), encoded by WP_093132490.1 or WP_093136613.1.
- Two linked disacharide pentapeptide murein units (uncrosslinked, middle of chain) → D-Alanyl-D-alanine + Two disacharide linked murein units, pentapeptide corsslinked tripeptide (A2pm->A2pm) (middle of chain) in the extracellular space. Murein crosslinking transpeptidase 1B:(A2pm->A2pm) (periplasm), encoded by WP_093136269.1.
- H2O + Two linked disacharide pentapeptide murein units (uncrosslinked, middle of chain) → D-Alanine + Two linked disacharide pentapeptide and tetrapeptide murein units (uncrosslinked, middle of chain) in the extracellular space. Murein D,D-carboxypeptidase (murein5p5p) (periplasm) (EC 3.4.16.4), encoded by WP_093132490.1 or WP_093136613.1.
- H2O + Two linked disacharide pentapeptide and tetrapeptide murein units (uncrosslinked, middle of chain) → D-Alanine + Two linked disacharide tetrapeptide murein units (uncrosslinked, middle of chain) in the extracellular space. Murein D,D-carboxypeptidase (murein5p4p) (periplasm) (EC 3.4.16.4), encoded by WP_093132490.1 or WP_093136613.1.
- Ethanolamine → Acetaldehyde + Ammonium in the cytosol. Ethanolamine ammonia-lyase (EC 4.3.1.7), no gene assigned.
- ATP [cytosol] + Coenzyme A [cytosol] + Decanoate (n-C10:0) [periplasm] + H+ [periplasm] → AMP [cytosol] + Decanoyl-CoA (n-C10:0CoA) [cytosol] + H+ [cytosol] + Diphosphate [cytosol]. Fatty-acid-CoA ligase (decanoate transport via vectoral Co-A coupling), encoded by WP_093130755.1 or WP_093130973.1 or WP_093131496.1 or WP_093133532.1 or WP_093137217.1.
- ATP [cytosol] + Coenzyme A [cytosol] + Dodecanoate (n-C12:0) [periplasm] + H+ [periplasm] → AMP [cytosol] + Dodecanoyl-CoA (n-C12:0CoA) [cytosol] + H+ [cytosol] + Diphosphate [cytosol]. Fatty-acid-CoA ligase (dodecanoate transport via vectoral Co-A coupling), encoded by WP_093130755.1 or WP_093130973.1 or WP_093131496.1 or WP_093133532.1 or WP_093137217.1.
- ATP [cytosol] + Coenzyme A [cytosol] + H+ [periplasm] + Tetradecanoate (n-C14:0) [periplasm] → AMP [cytosol] + H+ [cytosol] + Diphosphate [cytosol] + Tetradecanoyl-CoA (n-C14:0CoA) [cytosol]. Fatty-acid-CoA ligase (tetradecanoate transport via vectoral Co-A coupling), encoded by WP_093130755.1 or WP_093130973.1 or WP_093131496.1 or WP_093133532.1 or WP_093137217.1.
- H2O + Tetradecanoyl-CoA (n-C14:0CoA) → Coenzyme A + H+ + Tetradecanoate (n-C14:0) in the cytosol. Fatty-acid-CoA thioesterase (tetradecanoate) (EC 3.1.2.2), encoded by WP_093132946.1.
- ATP [cytosol] + Coenzyme A [cytosol] + H+ [periplasm] + Tetradecenoate (n-C14:1) [periplasm] → AMP [cytosol] + H+ [cytosol] + Diphosphate [cytosol] + Tetradecenoyl-CoA (n-C14:1CoA) [cytosol]. Fatty-acid-CoA ligase (tetradecenoate transport via vectoral Co-A coupling), encoded by WP_093130755.1 or WP_093130973.1 or WP_093131496.1 or WP_093133532.1 or WP_093137217.1.
- ATP [cytosol] + Coenzyme A [cytosol] + H+ [periplasm] + Hexadecanoate (n-C16:0) [periplasm] → AMP [cytosol] + H+ [cytosol] + Palmitoyl-CoA (n-C16:0CoA) [cytosol] + Diphosphate [cytosol]. Fatty-acid-CoA ligase (hexadecanoate transport via vectoral Co-A coupling), encoded by WP_093130755.1 or WP_093130973.1 or WP_093131496.1 or WP_093133532.1 or WP_093137217.1.
- H2O + Palmitoyl-CoA (n-C16:0CoA) → Coenzyme A + H+ + Hexadecanoate (n-C16:0) in the cytosol. Fatty-acid-CoA thioesterase (hexadecanoate) (EC 3.1.2.22), encoded by WP_093132946.1.
- ATP [cytosol] + Coenzyme A [cytosol] + H+ [periplasm] + Hexadecenoate (n-C16:1) [periplasm] → AMP [cytosol] + H+ [cytosol] + Hexadecenoyl-CoA (n-C16:1CoA) [cytosol] + Diphosphate [cytosol]. Fatty-acid-CoA ligase (hexadecenoate transport via vectoral Co-A coupling), encoded by WP_093130755.1 or WP_093130973.1 or WP_093131496.1 or WP_093133532.1 or WP_093137217.1.
- H2O + Hexadecenoyl-CoA (n-C16:1CoA) → Coenzyme A + H+ + Hexadecenoate (n-C16:1) in the cytosol. Fatty-acid-CoA thioesterase (hexadecenoate), encoded by WP_093132946.1.
- ATP [cytosol] + Coenzyme A [cytosol] + H+ [periplasm] + Octadecanoate (n-C18:0) [periplasm] → AMP [cytosol] + H+ [cytosol] + Diphosphate [cytosol] + Stearoyl-CoA (n-C18:0CoA) [cytosol]. Fatty-acid-CoA ligase (octadecanoate transport via vectoral Co-A coupling), encoded by WP_093130755.1 or WP_093130973.1 or WP_093131496.1 or WP_093133532.1 or WP_093137217.1.
- ATP [cytosol] + Coenzyme A [cytosol] + H+ [periplasm] + Octadecenoate (n-C18:1) [periplasm] → AMP [cytosol] + H+ [cytosol] + Octadecenoyl-CoA (n-C18:1CoA) [cytosol] + Diphosphate [cytosol]. Fatty-acid-CoA ligase (octadecenoate transport via vectoral Co-A coupling), encoded by WP_093130755.1 or WP_093130973.1 or WP_093131496.1 or WP_093133532.1 or WP_093137217.1.
- ATP [cytosol] + Coenzyme A [cytosol] + H+ [periplasm] + Hexanoate (n-C6:0) [periplasm] → AMP [cytosol] + H+ [cytosol] + Hexanoyl-CoA (n-C6:0CoA) [cytosol] + Diphosphate [cytosol]. Fatty-acid-CoA ligase (hexanoate transport via vectoral Co-A coupling), encoded by WP_093130755.1 or WP_093130973.1 or WP_093131496.1 or WP_093133532.1 or WP_093137217.1.
- ATP [cytosol] + Coenzyme A [cytosol] + H+ [periplasm] + Octanoate (n-C8:0) [periplasm] → AMP [cytosol] + H+ [cytosol] + Octanoyl-CoA (n-C8:0CoA) [cytosol] + Diphosphate [cytosol]. Fatty-acid-CoA ligase (octanoate transport via vectoral Co-A coupling), encoded by WP_093130755.1 or WP_093130973.1 or WP_093131496.1 or WP_093133532.1 or WP_093137217.1.
- Acetyl-CoA + D-Glucosamine 1-phosphate → N-Acetyl-D-glucosamine 1-phosphate + Coenzyme A + H+ in the cytosol. Glucosamine-1-phosphate N-acetyltransferase (EC 2.3.1.157), encoded by WP_093131892.1 or WP_093137656.1.
- N-Acetyl-D-glucosamine 1-phosphate + H+ + UTP → Diphosphate + UDP-N-acetyl-D-glucosamine in the cytosol. UDP-N-acetylglucosamine diphosphorylase (EC 2.7.7.23), encoded by WP_093131892.1 or WP_093137656.1.
- Phosphoenolpyruvate + UDP-N-acetyl-D-glucosamine → Phosphate + UDP-N-acetyl-3-O-(1-carboxyvinyl)-D-glucosamine in the cytosol. UDP-N-acetylglucosamine 1-carboxyvinyltransferase (EC 2.5.1.7), encoded by WP_093133057.1 or WP_093133134.1.
- H+ + Nicotinamide adenine dinucleotide phosphate - reduced + UDP-N-acetyl-3-O-(1-carboxyvinyl)-D-glucosamine → Nicotinamide adenine dinucleotide phosphate + UDP-N-acetylmuramate in the cytosol. UDP-N-acetylenolpyruvoylglucosamine reductase (EC 1.3.1.98), encoded by WP_093135842.1.
- L-Alanine + ATP + UDP-N-acetylmuramate → ADP + H+ + Phosphate + UDP-N-acetylmuramoyl-L-alanine in the cytosol. UDP-N-acetylmuramoyl-L-alanine synthetase (EC 6.3.2.8), encoded by WP_093137720.1.
- ATP + D-Glutamate + UDP-N-acetylmuramoyl-L-alanine → ADP + H+ + Phosphate + UDP-N-acetylmuramoyl-L-alanyl-D-glutamate in the cytosol. UDP-N-acetylmuramoyl-L-alanyl-D-glutamate synthetase (EC 6.3.2.9), encoded by WP_093136463.1.
- Meso-2,6-Diaminoheptanedioate + ATP + UDP-N-acetylmuramoyl-L-alanyl-D-glutamate → ADP + H+ + Phosphate + UDP-N-acetylmuramoyl-L-alanyl-D-gamma-glutamyl-meso-2,6-diaminopimelate in the cytosol. UDP-N-acetylmuramoyl-L-alanyl-D-glutamyl-meso-2,6-diaminopimelate synthetase (EC 6.3.2.13), encoded by WP_093136469.1.
- D-Glucose 1-phosphate + H+ + UTP → Diphosphate + UDPglucose in the cytosol. UTP-glucose-1-phosphate uridylyltransferase (irreversible) (EC 2.7.7.9), encoded by WP_093133164.1 or WP_093137806.1.
- H2O + 2 Nicotinamide adenine dinucleotide + UDPglucose → 3 H+ + 2 Nicotinamide adenine dinucleotide - reduced + UDP-D-glucuronate in the cytosol. UDPglucose 6-dehydrogenase (EC 1.1.1.22), encoded by WP_093131909.1 or WP_093133166.1.
- D-Fructose 6-phosphate + L-Glutamine → D-Glucosamine 6-phosphate + L-Glutamate in the cytosol. Glutamine-fructose-6-phosphate transaminase (EC 2.6.1.16), encoded by WP_093133404.1 or WP_093137096.1.
- D-Glucosamine 1-phosphate ⇌ D-Glucosamine 6-phosphate in the cytosol. Phosphoglucosamine mutase (EC 5.4.2.10), encoded by WP_093137098.1.
- D-Glutamate ⇌ L-Glutamate in the cytosol. Glutamate racemase (EC 5.1.1.3), encoded by WP_093135956.1.
- H2O + Two linked disacharide pentapeptide and tripeptide murein units (uncrosslinked, middle of chain) → D-Alanine + Two linked disacharide tetrapeptide and tripeptide murein units (uncrosslinked, middle of chain) in the extracellular space. Murein D,D-carboxypeptidase (murein5p3p) (periplasm) (EC 3.4.16.4), encoded by WP_093132490.1 or WP_093136613.1.
- H2O + 1D-myo-Inositol 1-phosphate → Myo-Inositol + Phosphate in the cytosol. Myo-inositol 1-phosphatase (EC 3.1.3.25), encoded by WP_093136548.1.
- H2O + Undecaprenyl diphosphate → H+ + Phosphate + Undecaprenyl phosphate in the cytosol. Undecaprenyl-diphosphatase, encoded by WP_093137436.1.
- GDP-D-mannose + H2O → GMP + 2 H+ + D-Mannose 1-phosphate in the cytosol. GDP-mannose phyrophosphatase (EC 3.6.1.21), no gene assigned.
- GDP + H+ + D-Mannose 1-phosphate → GDP-D-mannose + Phosphate in the cytosol. Mannose-1-phosphate guanylyltransferase (GDP) (EC 2.7.7.22), encoded by WP_093137838.1.

Subsystem: Cell Envelope Biosynthesis